Organism: Rhodoferax lacus. Proteins placed by automatic annotation (unreviewed entries).

Sub-pathway: 1-deoxy-D-xylulose 5-phosphate from D-glyceraldehyde 3-phosphate and pyruvate
Step 1 of 1: 1-deoxy-D-xylulose-5-phosphate synthase (EC 2.2.1.7). Genes: dxs (DIC66_10155, A0A3E1RDH6)
  D-glyceraldehyde 3-phosphate + pyruvate + H(+) = 1-deoxy-D-xylulose 5-phosphate + CO2 [RHEA:12605]

Pathway: 1-deoxy-D-xylulose 5-phosphate biosynthesis (metabolic intermediate biosynthesis) in Rhodoferax lacus.
